ABC transporters - Brevundimonas intermedia
KEGG pathway bir02010
Organism: Brevundimonas intermedia (Prokaryotes > Bacteria > Alphaproteobacteria > Brevundimonas)
Derived from the reference map by orthology, which does not show that the pathway is active here.
Only part of this genome's gene assignments is listed here.
Class: Environmental Information Processing > Membrane transport

Interactions and regulation (reference wiring, genes placed by orthology):
Sulfate/Thiosulfate is linked to cysT (relation type not given).
Orthophosphate is linked to the complex of pstA + pstC (relation type not given).
Orthophosphoric monoester is linked to the complex of phnC + phnE + phnD (relation type not given).
Molybdate is linked to modA (relation type not given).
L-Amino acid is linked to ACETKC_08765 [aapJ] (relation type not given).
Lipopolysaccharide is linked to the complex of lptB + lptG (relation type not given).
Heme is linked to the complex of ccmA + ccmB (relation type not given).
D-Methionine is linked to ACETKC_11355 [metQ] (relation type not given).

Genes:
modA (ACETKC_07345): molybdate transport system substrate-binding protein [K02020]
pstC (ACETKC_10975): phosphate transport system permease protein [K02037]
pstA (ACETKC_10970): phosphate transport system permease protein [K02038]
phnC (ACETKC_15405): phosphonate transport system ATP-binding protein [K02041; EC 7.3.2.2]
phnE (ACETKC_15415): phosphonate transport system permease protein [K02042]
phnD (ACETKC_15410): phosphonate transport system substrate-binding protein [K02044]
cysT (ACETKC_11330): sulfate/thiosulfate transport system permease protein [K02046]
ACETKC_11355: MetQ/NlpA family ABC transporter substrate-binding protein [K02073]
ccmA (ACETKC_15890): heme exporter protein A [K02193; EC 7.6.2.5]
ccmB (ACETKC_15895): heme exporter protein B [K02194]
ccmD (ACETKC_15905): heme exporter protein D [K02196]
lptB (ACETKC_02850): lipopolysaccharide export system ATP-binding protein [K06861; EC 7.5.2.5]
ACETKC_08765: amino acid ABC transporter substrate-binding protein [K09969]
lptG (ACETKC_08540): lipopolysaccharide export system permease protein [K11720]
cydD (ACETKC_04810): ATP-binding cassette, subfamily C, bacterial CydD [K16013]
